# Myopia 25, Autosomal Dominant

Organism: Mus musculus
Source: Rat Genome Database disease ontology annotations
Evidence codes: ISO sequence orthology

Genes annotated directly (5):
- Pola1 (polymerase (DNA directed), alpha 1): ISO from ClinVar PMID:25741868
- P4ha2 (procollagen-proline, 2-oxoglutarate 4-dioxygenase (proline 4-hydroxylase), alpha II polypeptide): ISO from OMIM; ISO from ClinVar PMID:25741866
- Aipl1 (aryl hydrocarbon receptor-interacting protein-like 1): ISO from ClinVar PMID:10873396
- Vcan (versican): ISO from ClinVar PMID:25741868
- Vps13b (vacuolar protein sorting 13B): ISO from ClinVar PMID:25741868

Identifier: DOID:9000065
Synonyms: P4HA2-RELATED CONDITION
Parent terms: is a myopia
